A KEGG organism pathway
Organism: Phaeobacter sp. G2 (Prokaryotes > Bacteria > Alphaproteobacteria > Phaeobacter)
Derived from the reference map by orthology, which does not show that the pathway is active here.

Reaction sequence 1:
(1) D-Glucose 1-phosphate => dTDP-glucose. dTTP + D-Glucose 1-phosphate <=> Diphosphate + dTDP-glucose (R02328, EC 2.7.7.24). Catalysed by glucose-1-phosphate thymidylyltransferase: rfbA (N1037_21495), rfbA (N1037_21795).
(2) dTDP-glucose => dTDP-4-oxo-6-deoxy-D-glucose. dTDP-glucose <=> dTDP-4-oxo-6-deoxy-D-glucose + H2O (R06513, EC 4.2.1.46). Catalysed by dTDP-glucose 4,6-dehydratase: rfbB (N1037_21505).
(3) dTDP-4-oxo-6-deoxy-D-glucose <=> dTDP-4-dehydro-beta-L-rhamnose (R06514, EC 5.1.3.13). Catalysed by dTDP-4-dehydrorhamnose 3,5-epimerase: rfbC (N1037_18880), rfbC (N1037_21510).
(4) dTDP-4-dehydro-beta-L-rhamnose => dTDP-L-rhamnose. dTDP-L-rhamnose + NADP+ <=> dTDP-4-dehydro-beta-L-rhamnose + NADPH + H+ (R02777, EC 1.1.1.133). Catalysed by dTDP-4-dehydrorhamnose reductase: rfbD (N1037_21500).

Name of this pathway: Polyketide sugar unit biosynthesis - Phaeobacter sp. G2
KEGG pathway phae00523
Class: Metabolism > Metabolism of terpenoids and polyketides

Modules complete in this genome:
* dTDP-L-Rha biosynthesis, Glc-1P => dTDP-L-Rha (M00793)
